Organism: Populus trichocarpa
Source: MapMan bin assignment (PLAZA 5.0)

Subgroup 1 (14):
LOC18094348, LOC18098126, LOC7456266, LOC7457118, LOC7460056, LOC7460251, LOC7463191, LOC7464099, LOC7468947, LOC7469115, LOC7479671, LOC7483943, LOC7485463, LOC7486326

Co-activator (2):
LOC7473578, LOC7458945

MapMan bin: RNA biosynthesis > transcriptional regulation > bZIP  transcription factor superfamily > TGA transcription factor activity
Identifier: 15.5.4.4
Parent bin: RNA biosynthesis > transcriptional regulation > bZIP  transcription factor superfamily
Child terms with annotated genes: RNA biosynthesis > transcriptional regulation > bZIP  transcription factor superfamily > TGA transcription factor activity > transcription factor (TGA) (14); RNA biosynthesis > transcriptional regulation > bZIP  transcription factor superfamily > TGA transcription factor activity > transcriptional co-activator (BOP) (2)
